Organism: Heterotrigona itama. Proteins placed by automatic annotation (unreviewed entries).

Sub-pathway: sn-glycerol 3-phosphate from glycerol
Step 1 of 1: glycerol kinase (EC 2.7.1.30). Genes: MHI_LOCUS38726 (A0A6V7GTN2)
  glycerol + ATP = sn-glycerol 3-phosphate + ADP + H(+) [RHEA:21644]

Pathway: glycerol degradation via glycerol kinase pathway (polyol metabolism) in Heterotrigona itama.
